A KEGG organism pathway
Organism: Caldinitratiruptor microaerophilus (Prokaryotes > Bacteria > Clostridia > Caldinitratiruptor)
Genes are placed on KEGG's reference pathway by orthology. The organism may not use every step.

Reaction sequence 1:
1. UMP <=> UDP. ATP + UMP <=> ADP + UDP (R00158, EC 2.7.4.22). Catalysed by uridylate kinase: pyrH (caldi_04690).
2. UDP <=> UTP. ATP + UDP <=> ADP + UTP (R00156, EC 2.7.4.6). Catalysed by nucleoside-diphosphate kinase: caldi_11730.
3. UTP => CTP. ATP + UTP + Ammonia <=> ADP + Orthophosphate + CTP (R00571, EC 6.3.4.2). Catalysed by CTP synthase: pyrG (caldi_28880). Alternatively: ATP + UTP + L-Glutamine + H2O <=> ADP + Orthophosphate + CTP + L-Glutamate (R00573, EC 6.3.4.2). Catalysed by CTP synthase: pyrG.
4. CTP <=> CDP. ATP + CDP <=> ADP + CTP (R00570, EC 2.7.4.6). Catalysed by nucleoside-diphosphate kinase: caldi_11730.

Reaction sequence 2:
1. L-Glutamine => Carbamoyl phosphate. 2 ATP + L-Glutamine + HCO3- + H2O <=> 2 ADP + Orthophosphate + L-Glutamate + Carbamoyl phosphate (R00575, EC 6.3.5.5). Catalysed by carbamoyl-phosphate synthase large subunit: caldi_23930; carbamoyl-phosphate synthase small subunit: carA (caldi_23940).
2. Carbamoyl phosphate => N-Carbamoyl-L-aspartate. Carbamoyl phosphate + L-Aspartate <=> Orthophosphate + N-Carbamoyl-L-aspartate (R01397, EC 2.1.3.2). Catalysed by aspartate carbamoyltransferase catalytic subunit: pyrB (caldi_17800).
3. N-Carbamoyl-L-aspartate <=> (S)-Dihydroorotate. (S)-Dihydroorotate + H2O <=> N-Carbamoyl-L-aspartate (R01993, EC 3.5.2.3). Catalysed by dihydroorotase: pyrC (caldi_17790).
4. (S)-Dihydroorotate <=> Orotate. (S)-Dihydroorotate + NAD+ <=> Orotate + H+ + NADH (R01869, EC 1.3.1.14). Catalysed by dihydroorotate dehydrogenase (NAD+) catalytic subunit: pyrD (caldi_17770).
5. Orotate + 5-Phospho-alpha-D-ribose 1-diphosphate <=> Orotidine 5'-phosphate. Orotidine 5'-phosphate + Diphosphate <=> Orotate + 5-Phospho-alpha-D-ribose 1-diphosphate (R01870, EC 2.4.2.10). Catalysed by orotate phosphoribosyltransferase: pyrE (caldi_17760).
6. Orotidine 5'-phosphate => UMP. Orotidine 5'-phosphate <=> UMP + CO2 (R00965, EC 4.1.1.23). Catalysed by orotidine-5'-phosphate decarboxylase: pyrF (caldi_18120).

Further reactions:
* dUDP <=> dUTP. ATP + dUDP <=> ADP + dUTP (R02331, EC 2.7.4.6). Catalysed by nucleoside-diphosphate kinase: caldi_11730.
* dUTP => dUMP. dUTP + H2O <=> dUMP + Diphosphate (R02100, EC 3.6.1.23). Catalysed by dUTP diphosphatase: dut (caldi_05010).
* dTDP <=> dTTP. ATP + dTDP <=> ADP + dTTP (R02093, EC 2.7.4.6). Catalysed by nucleoside-diphosphate kinase: caldi_11730.
* Uracil => UMP. UMP + Diphosphate <=> Uracil + 5-Phospho-alpha-D-ribose 1-diphosphate (R00966, EC 2.4.2.9). Catalysed by uracil phosphoribosyltransferase: caldi_28660; pyrimidine operon attenuation protein / uracil phosphoribosyltransferase: pyrR (caldi_17810).
* Uridine <=> Uracil. Uridine + Orthophosphate <=> Uracil + alpha-D-Ribose 1-phosphate (R01876, EC 2.4.2.2). Catalysed by pyrimidine-nucleoside phosphorylase: pdp (caldi_02010).
* Deoxyuridine <=> Uracil. Deoxyuridine + Orthophosphate <=> Uracil + 2-Deoxy-D-ribose 1-phosphate (R02484, EC 2.4.2.2). Catalysed by pyrimidine-nucleoside phosphorylase: pdp.
* Thymidine <=> Thymine + 2-Deoxy-D-ribose 1-phosphate. Thymidine + Orthophosphate <=> Thymine + 2-Deoxy-D-ribose 1-phosphate (R01570, EC 2.4.2.2). Catalysed by pyrimidine-nucleoside phosphorylase: pdp.
* dTTP => dTMP. dTTP + H2O <=> dTMP + Diphosphate (R11323, EC 3.6.1.9, 3.6.1.-). Catalysed by nucleoside triphosphate diphosphatase: mazG (caldi_31080); nucleoside triphosphate pyrophosphatase: caldi_26010.
* UTP => UMP. UTP + H2O <=> UMP + Diphosphate (R00662, EC 3.6.1.9, 3.6.1.-). Catalysed by nucleoside triphosphate diphosphatase: mazG; nucleoside triphosphate pyrophosphatase: caldi_26010.
* CTP => CMP. CTP + H2O <=> CMP + Diphosphate (R00515, EC 3.6.1.9, 3.6.1.-). Catalysed by nucleoside triphosphate diphosphatase: mazG; nucleoside triphosphate pyrophosphatase: caldi_26010.
* Cytosine <=> Cytidine. Cytidine + Orthophosphate <=> Cytosine + alpha-D-Ribose 1-phosphate (R02296, EC 2.4.2.2). Catalysed by pyrimidine-nucleoside phosphorylase: pdp.
* CMP <=> CDP. ATP + CMP <=> ADP + CDP (R00512, EC 2.7.4.25). Catalysed by CMP/dCMP kinase: caldi_15280.
* dCDP <=> dCTP. ATP + dCDP <=> ADP + dCTP (R02326, EC 2.7.4.6). Catalysed by nucleoside-diphosphate kinase: caldi_11730.
* dCMP => dUMP. dCMP + H2O <=> dUMP + Ammonia (R01663, EC 3.5.4.12). Catalysed by dCMP deaminase: caldi_28650.
* dCMP <=> dCDP. ATP + dCMP <=> ADP + dCDP (R01665, EC 2.7.4.25). Catalysed by CMP/dCMP kinase: caldi_15280.
* 2'-Deoxy-5-hydroxymethylcytidine-5'-diphosphate => 2'-Deoxy-5-hydroxymethylcytidine-5'-triphosphate. 2'-Deoxy-5-hydroxymethylcytidine-5'-diphosphate + ATP <=> 2'-Deoxy-5-hydroxymethylcytidine-5'-triphosphate + ADP (R00139, EC 2.7.4.6). Catalysed by nucleoside-diphosphate kinase: caldi_11730.
* Deoxycytidine => Deoxyuridine. Deoxycytidine + H2O <=> Deoxyuridine + Ammonia (R02485, EC 3.5.4.5). Catalysed by cytidine deaminase: caldi_24930.
* Cytidine => Uridine. Cytidine + H2O <=> Uridine + Ammonia (R01878, EC 3.5.4.5). Catalysed by cytidine deaminase: caldi_24930.
* 2',3'-Cyclic UMP => 3'-UMP. 2',3'-Cyclic UMP + H2O <=> 3'-UMP (R03538, EC 3.1.4.16). Catalysed by 2',3'-cyclic-nucleotide 2'-phosphodiesterase: caldi_10770.
* 2',3'-Cyclic CMP => 3'-CMP. 2',3'-Cyclic CMP + H2O <=> 3'-CMP (R03929, EC 3.1.4.16). Catalysed by 2',3'-cyclic-nucleotide 2'-phosphodiesterase: caldi_10770.

Compounds on the reference map, across all species:
UDP; DNA; RNA; CMP; CTP; L-Glutamine; UTP; Urea; beta-Alanine; UMP; Uracil; CDP; 5-Phospho-alpha-D-ribose 1-diphosphate; Carbamoyl phosphate; Thymine; Thymidine; 3-Oxopropanoate; dCMP; Orotate; Uridine; (S)-Dihydroorotate; dTDP; dTMP; dUMP; Cytosine; Malonate; 5,6-Dihydrouracil; N-Carbamoyl-L-aspartate; dCTP; dTTP; dUTP; Cytidine; Deoxyuridine; 2-Deoxy-D-ribose 1-phosphate; dCDP; Barbiturate; Deoxycytidine; 3',5'-Cyclic CMP; 3-Hydroxypropanoate; Orotidine 5'-phosphate; Pseudouridine 5'-phosphate; (R)-3-Amino-2-methylpropanoate; dUDP; 3'-UMP; Carbamate; Pseudouridine; Methylmalonate; 2',3'-Cyclic CMP; 2',3'-Cyclic UMP; 5-Methylcytosine; 3-Ureidopropionate; 5-Hydroxymethyldeoxycytidylate; 5-Methylbarbiturate; 3'-CMP; P1,P4-Bis(5'-uridyl) tetraphosphate; 2'-Deoxy-5-hydroxymethylcytidine-5'-diphosphate; 2'-Deoxy-5-hydroxymethylcytidine-5'-triphosphate; 3-Oxo-3-ureidopropanoate; (Z)-3-Ureidoacrylate peracid; (Z)-3-Peroxyaminoacrylate; Aminoacrylate; Ureidoacrylate; 3-Oxo-3-ureidoisobutyrate; (R)-5,6-Dihydrothymine; (R)-3-Ureidoisobutyrate; 3',5'-Cyclic UMP

This pathway is Pyrimidine metabolism - Caldinitratiruptor microaerophilus.
KEGG pathway cmic00240
Class: Metabolism > Nucleotide metabolism

Modules complete in this genome:
* Pyrimidine ribonucleotide biosynthesis, UMP => UDP/UTP,CDP/CTP (M00052)

Related pathways:
* Pentose phosphate pathway; Arginine biosynthesis; Alanine, aspartate and glutamate metabolism; Valine, leucine and isoleucine degradation; beta-Alanine metabolism
